Phospholipid metabolism in Candidatus Electrothrix communis

Class: Lipid metabolism. Proteins placed by automatic annotation (unreviewed entries).

Member: acyl phosphate:glycerol-3-phosphate acyltransferase (EC 2.3.1.275). Genes: plsY (VT98_13582, A0A444IVE9)
  an acyl phosphate + sn-glycerol 3-phosphate = a 1-acyl-sn-glycero-3-phosphate + phosphate [RHEA:34075]
